Bacillus pumilus ZB201701
=========================

Carbohydrate-active enzymes of this genome, by CAZy family (locus or protein name [GenBank protein]).
Taxonomy ID: 1408
Lineage: cellular organisms; Bacteria; Bacillati; Bacillota; Bacilli; Caryophanales; Bacillaceae; Bacillus
Glycoside Hydrolases (GH) in 35 proteins; GlycosylTransferases (GT) in 34 proteins; Polysaccharide Lyases (PL) in 2 proteins; Carbohydrate Esterases (CE) in 11 proteins; Carbohydrate-Binding Modules (CBM) in 15 proteins

GH1
  DKE43_07010 [AZV52874.1]
  DKE43_13985 [AZV54147.1]
  DKE43_14485 [AZV54242.1]
  DKE43_16285 [AZV54542.1]
  DKE43_14395 [AZV54226.1]
  DKE43_14090 [AZV54165.1]
GH3
  DKE43_15935 [AZV54483.1]
GH4
  DKE43_13815 [AZV54117.1]
  DKE43_05145 [AZV52525.1]
  DKE43_18480 [AZV54942.1]
  DKE43_18510 [AZV54948.1]
GH5
  DKE43_04285 [AZV52369.1]
GH9+CBM3
  DKE43_04270 [AZV52366.1]
GH10
  DKE43_04280 [AZV52368.1]
GH11
  DKE43_05550 [AZV52598.1]
GH13
  DKE43_00115 (TreC) [AZV51593.1]
GH16
  DKE43_17705 [AZV54804.1]
GH23
  DKE43_17655 [AZV54794.1]
  DKE43_01945 [AZV51923.1]
  DKE43_05640 [AZV52616.1]
GH28
  DKE43_11385 [AZV53668.1]
GH30
  DKE43_05130 [AZV52522.1]
GH32
  DKE43_13575 [AZV54075.1]
GH38
  DKE43_16310 [AZV54547.1]
GH42
  DKE43_14315 [AZV54210.1]
GH43+CBM6
  DKE43_05135 [AZV52523.1]
GH43+CBM91
  DKE43_05570 [AZV52602.1]
GH48
  DKE43_04275 [AZV52367.1]
GH51
  DKE43_08950 [AZV53239.1]
GH53
  DKE43_14310 [AZV54209.1]
GH73
  DKE43_12530 [AZV53882.1]
GH105
  DKE43_09715 [AZV53381.1]
GH126
  DKE43_17200 [AZV54714.1]
GH171
  DKE43_15930 [AZV54482.1]
GT1
  DKE43_11935 [AZV53770.1]
GT2
  DKE43_00470 [AZV51660.1]
  DKE43_18565 [AZV54958.1]
  DKE43_13545 [AZV54069.1]
  DKE43_11850 [AZV53754.1]
  DKE43_09875 [AZV53411.1]
  DKE43_12615 [AZV55081.1]
  DKE43_13500 [AZV55092.1]
  DKE43_12410 [AZV53859.1]
  DKE43_17215 [AZV54717.1]
  DKE43_05885 [AZV52661.1]
  DKE43_11835 [AZV53751.1]
  DKE43_18595 [AZV54964.1]
GT4
  DKE43_11855 [AZV53755.1]
  DKE43_12435 [AZV53864.1]
  DKE43_12405 [AZV53858.1]
  DKE43_06300 (BshA) [AZV52737.1]
  DKE43_11845 [AZV53753.1]
GT26
  DKE43_12515 [AZV53879.1]
GT28
  DKE43_06050 [AZV52692.1]
  DKE43_03555 (MurG) [AZV52227.1]
GT51
  DKE43_01305 [AZV51797.1]
  DKE43_10625 [AZV53529.1]
  DKE43_13245 [AZV54016.1]
  DKE43_06235 [AZV52725.1]
GT119
  DKE43_13615 [AZV54081.1]
  DKE43_03550 [AZV52226.1]
  DKE43_03350 (FtsW) [AZV52189.1]
  DKE43_10195 (FtsW) [AZV55054.1]
  DKE43_10190 [AZV53450.1]
GT122
  DKE43_11840 [AZV53752.1]
GTnc
  DKE43_13470 [AZV54055.1]
  DKE43_18560 [AZV54957.1]
  DKE43_18570 [AZV54959.1]
PL1
  DKE43_13870 [AZV55097.1]
PL9
  DKE43_13795 [AZV55096.1]
CE4
  DKE43_08015 [AZV53063.1]
  DKE43_00245 (PdaA) [AZV51618.1]
  DKE43_04345 [AZV52381.1]
  DKE43_15890 (PdaB) [AZV54479.1]
  DKE43_07950 [AZV53051.1]
  DKE43_11900 [AZV53764.1]
CE7
  DKE43_16720 [AZV54626.1]
CE8
  DKE43_05455 [AZV52580.1]
CE9
  DKE43_12110 (NagA) [AZV53801.1]
CE12
  DKE43_00365 [AZV51639.1]
CE14
  DKE43_06305 (Bshb1) [AZV52738.1]
CBM50
  DKE43_10320 [AZV53472.1]
  DKE43_02305 [AZV51989.1]
  DKE43_06585 [AZV52791.1]
  DKE43_06620 [AZV52798.1]
  DKE43_08535 [AZV53157.1]
  DKE43_08675 [AZV53185.1]
  DKE43_02960 [AZV52116.1]
CBM50+CBM50
  DKE43_01010 [AZV51739.1]
  DKE43_05670 [AZV52621.1]
CBM50+CBM50+CBM50+CBM50
  DKE43_05755 [AZV52637.1]
CBM50+CBM50+GH18
  DKE43_15045 [AZV54338.1]
CBM63
  DKE43_06910 [AZV52854.1]